Organism: Aspergillus homomorphus CBS 101889. Proteins placed by automatic annotation (unreviewed entries).

Other members. Genes: BO97DRAFT_437078 (A0A395HNX4)

Pathway: 7,8-dihydroneopterin triphosphate biosynthesis (cofactor biosynthesis) in Aspergillus homomorphus CBS 101889.
